Organism: Brassica rapa
Source: PlantRegMap

Genes with the motif in their promoter (539):
LOC103854808 LOC103869371 LOC103841070 LOC103863766 LOC103864986 LOC103871050 LOC103844516 LOC103849131 LOC103833268 LOC103835885 LOC103870832 LOC103846116 LOC103844484 LOC103836130 LOC103827890 LOC103846702 LOC103862961 LOC103855829 LOC103827781 LOC103865297 TRNAN-GUU LOC103863419 LOC103866531 LOC103860469 LOC103834510
LOC103838149 LOC103867059 LOC103866677 LOC103858940 LOC103860744 LOC103836463 LOC103872869 LOC103834409 LOC103847396 LOC103829139 LOC103847936 LOC103831753 LOC103833986 LOC103873166 LOC103834496 LOC103844090 LOC103866299 LOC103857796 LOC103854284 LOC103843731 LOC103870505 LOC103864887 LOC103842957 LOC103874966 LOC103835339
LOC103850036 LOC103868993 LOC103834718 LOC103861051 LOC103843592 LOC103835092 LOC103874863 LOC103859464 LOC103865224 LOC103843524 LOC103856088 LOC103867814 LOC103861561 LOC103828277 LOC103858511 LOC103861546 LOC103855644 LOC103834380 LOC103861216 LOC103846223 LOC103869844 LOC103867475 LOC103848206 LOC103862423 LOC103832906
LOC103874046 LOC103854057 LOC103863253 LOC103841555 LOC103862513 LOC103844255 LOC103847452 LOC103856513 LOC103827608 LOC103875433 LOC103839568 LOC103844483 LOC103861637 LOC103855437 LOC103842679 LOC103868841 LOC103863961 LOC103842596 LOC103856028 LOC103848227 LOC103843059 LOC103841999 LOC103844830 LOC103840101 LOC103839349
LOC103874983 LOC103857092 LOC103833376 LOC103835821 LOC103859751 LOC103835915 LOC103861802 LOC103845039 LOC103846256 TRNAD-GUC LOC103833700 LOC103870217 LOC103863114 LOC103861755 LOC103856187 LOC103846704 LOC103874084 LOC103842108 LOC103849167 LOC103863772 LOC103839887 LOC103835782 LOC103838214 LOC103837233 LOC103867977
LOC103829992 LOC103873600 LOC103829567 LOC103849172 LOC103853492 LOC103836709 LOC103832435 LOC103830552 LOC103831148 LOC103855988 LOC103862857 LOC103835777 LOC103843697 LOC103864364 LOC103863293 LOC103863046 LOC103854526 LOC103866209 LOC103832910 LOC103859916 LOC103845032 LOC103862738 LOC103843057 LOC103846301 LOC103864853
LOC103848832 LOC103872010 LOC103864925 LOC103831140 LOC103862437 LOC103840206 LOC103862515 LOC103846988 LOC103830185 LOC103864644 LOC103858315 LOC103852361 LOC103858938 LOC103872275 LOC103864709 LOC103858738 LOC103852644 LOC103854488 LOC103865545 LOC103835768 LOC103834370 LOC103838873 LOC103858100 LOC103856952 LOC103864151
LOC103827974 LOC103865494 LOC103830702 LOC103844941 LOC103859509 LOC103843674 LOC103856647 LOC103872453 LOC103864011 LOC103875273 LOC103862277 LOC103840491 LOC103850491 TRNAP-UGG LOC103832166 LOC103837996 LOC103833304 LOC103867128 LOC103837091 LOC103838392 LOC103874120 LOC103837254 TRNAE-UUC LOC103827910 LOC103862182
LOC103862850 LOC103831113 LOC103831652 LOC103873851 LOC103839186 LOC103849843 LOC103847326 LOC103864752 LOC103867579 LOC103854103 LOC103830242 LOC103827627 LOC103846977 LOC103839519 LOC103831446 LOC103833946 LOC103871321 LOC103843508 LOC103873125 LOC103868594 LOC103873472 LOC103831000 LOC103854193 LOC103870142 LOC103854673
LOC103851999 LOC103853179 LOC103875425 LOC103842666 LOC103854283 LOC103851345 LOC103867815 LOC103836594 LOC103833626 LOC103862352 LOC103839434 LOC103865652 LOC103868387 LOC103859301 LOC103837728 LOC103873662 LOC103875265 LOC103834947 LOC103875147 LOC103857884 LOC103846092 LOC103836283 LOC103848477 LOC103867472 LOC103864945
LOC103833280 LOC103829456 LOC103862713 LOC103854756 LOC103869433 LOC103827702 LOC103828288 LOC103833348 LOC103863315 LOC103873619 LOC103832380 LOC103833058 LOC103849003 LOC103846068 LOC103835034 LOC103871041 LOC103832057 LOC103835647 LOC103842817 TRNAI-AAU LOC103840881 LOC103855638 LOC103828232 LOC103867090 LOC103827885
LOC103847263 LOC103862980 LOC103858225 LOC103847334 LOC103865717 LOC103862233 LOC103846677 LOC103835600 LOC103834211 LOC103844482 LOC103867864 LOC103870216 LOC103869821 LOC103847908 LOC103846460 LOC103837443 LOC103850764 LOC103830244 LOC103869977 LOC103872409 LOC103859147 LOC103829472 LOC103853447 LOC103831112 LOC103853053
LOC103866888 LOC103870883 LOC103862395 LOC103844186 LOC103871699 LOC103846676 LOC103840645 LOC103839063 LOC103828963 LOC103849393 LOC103839591 LOC103850646 LOC103827677 LOC103873061 LOC103839171 LOC103853883 LOC103855995 LOC103864480 LOC103850299 LOC103847083 LOC103837020 LOC103829914 LOC103868419 LOC103839386 LOC103830945
LOC103830528 LOC103842495 LOC103849204 LOC103828318 LOC103864667 LOC103840400 LOC103842718 LOC103870587 LOC103874481 LOC103857534 LOC103847471 LOC103867129 LOC103861348 LOC103872618 LOC103865057 LOC103862229 LOC103844196 LOC103871992 LOC103851860 LOC103864585 LOC103864540 LOC103841444 LOC103835327 LOC103867023 LOC103851814
LOC103866580 LOC103868763 LOC103851494 LOC103870974 LOC103851934 LOC103872973 LOC103838273 LOC103843482 LOC103829928 LOC103827931 LOC103836451 LOC103867127 LOC103863366 LOC103834152 LOC103863539 LOC103835626 LOC103854971 LOC103840643 LOC103843540 LOC103854972 LOC103836617 LOC103844902 LOC103837045 LOC103861367 LOC103846187
LOC103866653 LOC103844640 LOC103839163 LOC103871211 LOC103861991 LOC103833380 LOC103849331 LOC103865461 LOC103829810 LOC103848458 LOC103866836 LOC103834896 LOC103839523 LOC103833119 LOC103846700 LOC103864967 LOC103834182 LOC103853504 LOC103862433 LOC103856559 LOC103836578 LOC103835700 LOC103834619 LOC103858030 LOC103852260
LOC103862283 LOC103851139 LOC103851502 LOC103869570 LOC103854515 LOC103873469 LOC103870002 LOC103843641 LOC103858226 LOC103862875 LOC103830827 LOC103845139 LOC103848739 LOC103855999 LOC103862372 LOC103874996 LOC103862960 LOC103865870 LOC103845597 LOC103861366 LOC103859586 LOC103858817 LOC103843012 LOC103863457 LOC103853338
LOC103860553 LOC103843239 LOC103846768 LOC103866103 LOC103847656 LOC103867808 LOC103863101 LOC103844656 LOC103844446 LOC103849467 LOC103873728 LOC103829241 LOC103865852 LOC103855584 TRNAR-CCU LOC103840968 LOC103872035 LOC103863212 LOC103857994 LOC103845568 LOC103848193 LOC103867394 LOC103837021 LOC103873029 LOC103857625
LOC103838363 LOC103846047 LOC103859942 LOC103850347 LOC103842908 LOC103852477 LOC103832952 LOC103836937 LOC103866102 LOC103856610 LOC103873362 LOC103856120 LOC103844566 LOC103837442 LOC103832400 LOC103839676 LOC103873788 LOC103855406 LOC103849946 LOC103866799 LOC103864584 LOC103859039 LOC103863532 LOC103842702 LOC103872294
LOC103848411 LOC103870884 LOC103861014 LOC103838272 LOC103845903 LOC103873109 LOC103859717 LOC103857759 LOC103871134 LOC103860150 LOC103836883 LOC103828383 LOC103852784 LOC103856577 LOC103875264 LOC103856963 LOC103833804 LOC103870498 LOC103853789 LOC103845352 LOC103854862 LOC103843673 LOC103843733 LOC103846458 LOC103863170
LOC103862746 LOC103860532 LOC103833970 LOC103853709 LOC103849765 LOC103832189 LOC103831044 LOC103851933 LOC103868991 LOC103830857 LOC103847534 LOC103865446 LOC103850308 LOC103841415 LOC103861754 LOC103848814 LOC103860555 LOC103858474 LOC103854863 LOC103865696 LOC103862670 LOC103827888 LOC103847292 LOC103837125 LOC103836485
LOC103871396 LOC103833278 LOC103871715 LOC103871263 LOC103864554 LOC103827721 LOC103833771 LOC103841101 LOC103850743 LOC103839389 LOC103831337 LOC103837548 LOC103867780 LOC103847720

Regulon: LOC103851612 targets
